# 21 > 5 > 1

Organism: Solanum tuberosum
Source: MapMan bin assignment (Mercator4 v7, UniTato)

Genes assigned to this bin (1):
- Soltu.DM.12G024900

Identifier: 21.5.1
Parent bin: 21 > 5
